Tricarboxylic acid cycle in Klebsiella pneumoniae IS43

Class: Carbohydrate metabolism. Proteins placed by automatic annotation (unreviewed entries).

Sub-pathway: succinate from succinyl-CoA (ligase route)
Step 1 of 1: succinate--CoA ligase (ADP-forming) (EC 6.2.1.5); succinate--CoA ligase (GDP-forming) (EC 6.2.1.4). Genes: sucC (W1DIR4), sucD (W1DL35)
  succinate + ATP + CoA = succinyl-CoA + ADP + phosphate [RHEA:17661]
  GTP + succinate + CoA = succinyl-CoA + GDP + phosphate [RHEA:22120]

Sub-pathway: fumarate from succinate (eukaryal route)
Step 1 of 1: succinate dehydrogenase (EC 1.3.5.1). Genes: W1DE99
  a quinone + succinate = fumarate + a quinol [RHEA:40523]

Sub-pathway: (S)-malate from fumarate
Step 1 of 1: fumarate hydratase (EC 4.2.1.2). Genes: fumC (W1DJM3)
  (S)-malate = fumarate + H2O [RHEA:12460]

Sub-pathway: oxaloacetate from (S)-malate (quinone route)
Step 1 of 1: malate dehydrogenase (quinone) (EC 1.1.5.4). Genes: mqo (W1DL53)
  (S)-malate + a quinone = a quinol + oxaloacetate [RHEA:46012]

Sub-pathway: isocitrate from oxaloacetate
Step 1 of 2: citrate synthase (unknown stereospecificity) (EC 2.3.3.16); citrate (Si)-synthase (EC 2.3.3.1). Genes: W1DGI9
  oxaloacetate + acetyl-CoA + H2O = citrate + CoA + H(+) [RHEA:16845]
Step 2 of 2: aconitate hydratase (EC 4.2.1.3); 2-methylisocitrate dehydratase (EC 4.2.1.99). Genes: W1DRL4
  citrate = D-threo-isocitrate [RHEA:10336]
  (2S,3R)-3-hydroxybutane-1,2,3-tricarboxylate = 2-methyl-cis-aconitate + H2O [RHEA:17941]

Not placed at a step:
Other members. Genes: W1DII4, W1DVR0
